Organism: Lactococcus lactis 1064-C11
Source: Lactococcus_lactis_1064_C11_PGDB PathoLogic 1.0 (computationally predicted pathway/genome database)

Reaction steps:
1. oleate + coenzyme A + ATP => oleoyl-CoA + AMP + diphosphate (EC 6.2.1.3)
   enzyme: putative acyl--CoA ligase YhfT, encoded by yhfT (PPHIGDPK_00056)
   enzyme: Long-chain-fatty-acid--CoA ligase, encoded by fadD (PPHIGDPK_00548)
2. oleoyl-CoA + an oxidized electron-transfer flavoprotein + H+ => (2E,9Z)-octadecenoyl-CoA + a reduced electron-transfer flavoprotein (EC 1.3.8.8)
   no enzyme is linked to this step in the database
3. (2E,9Z)-octadecenoyl-CoA + H2O => (S)-3-hydroxy-(9Z)-octadecenoyl-CoA (EC 4.2.1.17)
   no enzyme is linked to this step in the database
4. NAD+ + (S)-3-hydroxy-(9Z)-octadecenoyl-CoA => NADH + H+ + 3-oxo-(9Z)-octadecenoyl-CoA (EC 1.1.1.35)
   no enzyme is linked to this step in the database
5. 3-oxo-(9Z)-octadecenoyl-CoA + coenzyme A => (7Z)-hexadecenoyl-CoA + acetyl-CoA (EC 2.3.1.16)
   enzyme: putative acetyl-CoA acyltransferase, encoded by PPHIGDPK_00057
6. (7Z)-hexadecenoyl-CoA + an oxidized electron-transfer flavoprotein + H+ => (2E,7Z)-hexadecenoyl-CoA + a reduced electron-transfer flavoprotein (EC 1.3.8.8)
   no enzyme is linked to this step in the database
7. (2E,7Z)-hexadecenoyl-CoA + H2O => (S)-3-hydroxy-(7Z)-hexadecenoyl-CoA (EC 4.2.1.17)
   no enzyme is linked to this step in the database
8. (S)-3-hydroxy-(7Z)-hexadecenoyl-CoA + NAD+ => 3-oxo-(7Z)-hexadecenoyl-CoA + NADH + H+ (EC 1.1.1.35)
   no enzyme is linked to this step in the database
9. 3-oxo-(7Z)-hexadecenoyl-CoA + coenzyme A => (5Z)-tetradecenoyl-CoA + acetyl-CoA (EC 2.3.1.16)
   enzyme: putative acetyl-CoA acyltransferase, encoded by PPHIGDPK_00057
10. (5Z)-tetradecenoyl-CoA + an oxidized electron-transfer flavoprotein + H+ => (2E,5Z)-tetradecenoyl-CoA + a reduced electron-transfer flavoprotein (EC 1.3.8.8)
   no enzyme is linked to this step in the database
11. (2E,5Z)-tetradecenoyl-CoA + H2O => (S)-3-hydroxy-(5Z)-tetradecenoyl-CoA (EC 4.2.1.17)
   no enzyme is linked to this step in the database
12. (S)-3-hydroxy-(5Z)-tetradecenoyl-CoA + NAD+ => 3-oxo-(5Z)-tetradecenoyl-CoA + NADH + H+ (EC 1.1.1.35, 1.1.1.211)
   no enzyme is linked to this step in the database
13. 3-oxo-(5Z)-tetradecenoyl-CoA + coenzyme A => (3Z)-dodec-3-enoyl-CoA + acetyl-CoA (EC 2.3.1.16)
   enzyme: putative acetyl-CoA acyltransferase, encoded by PPHIGDPK_00057
14. (3Z)-dodec-3-enoyl-CoA <=> (2E)-dodec-2-enoyl-CoA (EC 5.3.3.8)
   no enzyme is linked to this step in the database
15. (2E)-dodec-2-enoyl-CoA + H2O => (S)-3-hydroxydodecanoyl-CoA (EC 4.2.1.17)
   no enzyme is linked to this step in the database
16. (S)-3-hydroxydodecanoyl-CoA + NAD+ => 3-oxododecanoyl-CoA + NADH + H+ (EC 1.1.1.35, 1.1.1.211)
   no enzyme is linked to this step in the database
17. 3-oxododecanoyl-CoA + coenzyme A => decanoyl-CoA + acetyl-CoA (EC 2.3.1.16)
   enzyme: putative acetyl-CoA acyltransferase, encoded by PPHIGDPK_00057
18. decanoyl-CoA + an oxidized electron-transfer flavoprotein + H+ => (2E)-dec-2-enoyl-CoA + a reduced electron-transfer flavoprotein (EC 1.3.8.7)
   no enzyme is linked to this step in the database
19. (2E)-dec-2-enoyl-CoA + H2O => (S)-3-hydroxydecanoyl-CoA (EC 4.2.1.17)
   no enzyme is linked to this step in the database
20. (S)-3-hydroxydecanoyl-CoA + NAD+ => 3-oxodecanoyl-CoA + NADH + H+ (EC 1.1.1.35)
   no enzyme is linked to this step in the database
21. 3-oxodecanoyl-CoA + coenzyme A => octanoyl-CoA + acetyl-CoA (EC 2.3.1.16)
   enzyme: putative acetyl-CoA acyltransferase, encoded by PPHIGDPK_00057
22. octanoyl-CoA + an oxidized electron-transfer flavoprotein + H+ => (2E)-oct-2-enoyl-CoA + a reduced electron-transfer flavoprotein (EC 1.3.8.7)
   no enzyme is linked to this step in the database
23. (2E)-oct-2-enoyl-CoA + H2O => (3S)-3-hydroxyoctanoyl-CoA (EC 4.2.1.17)
   no enzyme is linked to this step in the database
24. (3S)-3-hydroxyoctanoyl-CoA + NAD+ => 3-oxooctanoyl-CoA + NADH + H+ (EC 1.1.1.35)
   no enzyme is linked to this step in the database
25. 3-oxooctanoyl-CoA + coenzyme A => hexanoyl-CoA + acetyl-CoA (EC 2.3.1.16)
   enzyme: putative acetyl-CoA acyltransferase, encoded by PPHIGDPK_00057
26. hexanoyl-CoA + an oxidized electron-transfer flavoprotein + H+ => (2E)-hexenoyl-CoA + a reduced electron-transfer flavoprotein (EC 1.3.8.7)
   no enzyme is linked to this step in the database
27. (2E)-hexenoyl-CoA + H2O => (S)-3-hydroxyhexanoyl-CoA (EC 4.2.1.17)
   no enzyme is linked to this step in the database
28. (S)-3-hydroxyhexanoyl-CoA + NAD+ => 3-oxohexanoyl-CoA + NADH + H+ (EC 1.1.1.35)
   no enzyme is linked to this step in the database
29. 3-oxohexanoyl-CoA + coenzyme A <=> butanoyl-CoA + acetyl-CoA (EC 2.3.1.16, 2.3.1.9)
   enzyme: putative acetyl-CoA acyltransferase, encoded by PPHIGDPK_00057
   enzyme: Acetyl-CoA acetyltransferase, encoded by thlA (PPHIGDPK_02179)
30. butanoyl-CoA + an oxidized electron-transfer flavoprotein + H+ <=> crotonyl-CoA + a reduced electron-transfer flavoprotein (EC 1.3.8.1)
   no enzyme is linked to this step in the database
31. H2O + crotonyl-CoA => (S)-3-hydroxybutanoyl-CoA (EC 4.2.1.150)
   no enzyme is linked to this step in the database
32. (S)-3-hydroxybutanoyl-CoA + NAD+ <=> acetoacetyl-CoA + NADH + H+ (EC 1.1.1.35)
   no enzyme is linked to this step in the database
33. acetoacetyl-CoA + coenzyme A <=> 2 acetyl-CoA (EC 2.3.1.16, 2.3.1.9)
   enzyme: putative acetyl-CoA acyltransferase, encoded by PPHIGDPK_00057
   enzyme: Acetyl-CoA acetyltransferase, encoded by thlA (PPHIGDPK_02179)
34. (2E,5Z)-tetradecenoyl-CoA <=> (3E,5Z)-tetradeca-3,5-dienoyl-CoA (EC 5.3.3.8)
   no enzyme is linked to this step in the database
   follows step 10
35. (3E,5Z)-tetradeca-3,5-dienoyl-CoA + H2O => H+ + (3E,5Z)-tetradeca-3,5-dienoate + coenzyme A (EC 3.1.2)
   no enzyme is linked to this step in the database

Genes (4): yhfT, fadD, PPHIGDPK_00057, thlA

The pathway described above is: oleate β-oxidation

Identifier: PWY0-1337
Pathway class: Fatty Acid Degradation
Evidence: computational
